A KEGG organism pathway
Organism: Streptomyces aurantiacus (Prokaryotes > Bacteria > Actinomycetota > Streptomyces)
Derived from the reference map by orthology, which does not show that the pathway is active here.

Reaction sequence 1 (genes listed for only part of it)
1. Phosphoenolpyruvate + D-Erythrose 4-phosphate => 2-Dehydro-3-deoxy-D-arabino-heptonate 7-phosphate. Phosphoenolpyruvate + D-Erythrose 4-phosphate + H2O <=> 2-Dehydro-3-deoxy-D-arabino-heptonate 7-phosphate + Orthophosphate (R01826, EC 2.5.1.54). Catalysed by 3-deoxy-7-phosphoheptulonate synthase: phzC1 (GCM10017557_24370), aroH (GCM10017557_60810).
2. 2-Dehydro-3-deoxy-D-arabino-heptonate 7-phosphate => 3-Dehydroquinate. 2-Dehydro-3-deoxy-D-arabino-heptonate 7-phosphate <=> 3-Dehydroquinate + Orthophosphate (R03083, EC 4.2.3.4). Catalysed by 3-dehydroquinate synthase: aroB (GCM10017557_68300).
3. 3-Dehydroquinate <=> 3-Dehydroshikimate. 3-Dehydroquinate <=> 3-Dehydroshikimate + H2O (R03084, EC 4.2.1.10). Catalysed by 3-dehydroquinate dehydratase II: aroQ (GCM10017557_62850).
4. 3-Dehydroshikimate <=> Shikimate. Reaction R02413. No gene is listed for this step.
5. Shikimate => Shikimate 3-phosphate. ATP + Shikimate <=> ADP + Shikimate 3-phosphate (R02412, EC 2.7.1.71). Catalysed by shikimate kinase: aroK (GCM10017557_68290).
6. Shikimate 3-phosphate <=> 5-O-(1-Carboxyvinyl)-3-phosphoshikimate. Phosphoenolpyruvate + Shikimate 3-phosphate <=> Orthophosphate + 5-O-(1-Carboxyvinyl)-3-phosphoshikimate (R03460, EC 2.5.1.19). Catalysed by 3-phosphoshikimate 1-carboxyvinyltransferase: aroA1 (GCM10017557_26850).
7. 5-O-(1-Carboxyvinyl)-3-phosphoshikimate => Chorismate. 5-O-(1-Carboxyvinyl)-3-phosphoshikimate <=> Chorismate + Orthophosphate (R01714, EC 4.2.3.5). Catalysed by chorismate synthase: aroC (GCM10017557_68280).

Reaction sequence 2
1. Chorismate => Anthranilate. Chorismate + Ammonia <=> Anthranilate + Pyruvate + H2O (R00985, EC 4.1.3.27). Catalysed by anthranilate synthase component I: GCM10017557_61560. Alternatively: Chorismate + L-Glutamine <=> Anthranilate + Pyruvate + L-Glutamate (R00986, EC 4.1.3.27). Catalysed by anthranilate synthase component I: GCM10017557_61560.
2. Anthranilate <=> N-(5-Phospho-D-ribosyl)anthranilate. N-(5-Phospho-D-ribosyl)anthranilate + Diphosphate <=> Anthranilate + 5-Phospho-alpha-D-ribose 1-diphosphate (R01073, EC 2.4.2.18). Catalysed by anthranilate phosphoribosyltransferase: trpD1 (GCM10017557_60560).
3. N-(5-Phospho-D-ribosyl)anthranilate <=> 1-(2-Carboxyphenylamino)-1-deoxy-D-ribulose 5-phosphate (R03509, EC 5.3.1.24). Catalysed by phosphoribosyl isomerase A: priA (GCM10017557_61490).
4. 1-(2-Carboxyphenylamino)-1-deoxy-D-ribulose 5-phosphate <=> Indoleglycerol phosphate. 1-(2-Carboxyphenylamino)-1-deoxy-D-ribulose 5-phosphate <=> Indoleglycerol phosphate + CO2 + H2O (R03508, EC 4.1.1.48). Catalysed by indole-3-glycerol phosphate synthase: trpC1 (GCM10017557_61600).
5. Indoleglycerol phosphate <=> L-Tryptophan. L-Serine + Indoleglycerol phosphate <=> L-Tryptophan + D-Glyceraldehyde 3-phosphate + H2O (R02722, EC 4.2.1.20). Catalysed by tryptophan synthase alpha chain: trpA (GCM10017557_61620); tryptophan synthase beta chain: trpB (GCM10017557_61610).

Reaction sequence 3
1. Chorismate <=> Prephenate (R01715, EC 5.4.99.5). Catalysed by chorismate mutase: GCM10017557_62020; chorismate mutase: GCM10017557_31360; chorismate mutase: GCM10017557_65000.
2. Prephenate => Phenylpyruvate. Prephenate <=> Phenylpyruvate + H2O + CO2 (R01373, EC 4.2.1.51). Catalysed by prephenate dehydratase: GCM10017557_41140.
3. Phenylpyruvate <=> L-Phenylalanine. L-Phenylalanine + 2-Oxoglutarate <=> Phenylpyruvate + L-Glutamate (R00694, EC 2.6.1.1, 2.6.1.9). Catalysed by aspartate aminotransferase: GCM10017557_49010; histidinol-phosphate aminotransferase: pat (GCM10017557_41330), hisC (GCM10017557_61450), GCM10017557_64030.

Reaction sequence 4
1. Chorismate <=> Prephenate. Reaction R01715 (GCM10017557_62020, GCM10017557_31360, GCM10017557_65000), as in step 1 of reaction sequence 3.
2. Prephenate <=> 3-(4-Hydroxyphenyl)pyruvate. Prephenate + NAD+ <=> 3-(4-Hydroxyphenyl)pyruvate + CO2 + NADH + H+ (R01728, EC 1.3.1.12). Catalysed by prephenate dehydrogenase: GCM10017557_65010.
3. 3-(4-Hydroxyphenyl)pyruvate <=> L-Tyrosine. L-Tyrosine + 2-Oxoglutarate <=> 3-(4-Hydroxyphenyl)pyruvate + L-Glutamate (R00734, EC 2.6.1.1, 2.6.1.9). Catalysed by aspartate aminotransferase: GCM10017557_49010; histidinol-phosphate aminotransferase: pat, hisC, GCM10017557_64030.

Further reactions
* L-Arogenate => L-Phenylalanine. L-Arogenate <=> L-Phenylalanine + H2O + CO2 (R00691, EC 4.2.1.51). Catalysed by prephenate dehydratase: GCM10017557_41140.
* 3-Dehydroshikimate => 3,4-Dihydroxybenzoate. 3-Dehydroshikimate <=> 3,4-Dihydroxybenzoate + H2O (R01627, EC 4.2.1.118). Catalysed by 3-dehydroshikimate dehydratase: GCM10017557_12740.
* Shikimate <=> 3-Dehydroshikimate. Shikimate + NAD+ <=> 3-Dehydroshikimate + NADH + H+ (R06847, EC 1.1.1.24). Catalysed by quinate/shikimate dehydrogenase (NAD+): aroE (GCM10017557_12750).
* Indoleglycerol phosphate <=> Indole. Indoleglycerol phosphate <=> Indole + D-Glyceraldehyde 3-phosphate (R02340, EC 4.2.1.20). Catalysed by tryptophan synthase alpha chain: trpA; tryptophan synthase beta chain: trpB.
* Indole => L-Tryptophan. L-Serine + Indole <=> L-Tryptophan + H2O (R00674, EC 4.2.1.20). Catalysed by tryptophan synthase alpha chain: trpA; tryptophan synthase beta chain: trpB.
* L-Phenylalanine => L-Tyrosine. Tetrahydrobiopterin + L-Phenylalanine + Oxygen <=> Dihydrobiopterin + L-Tyrosine + H2O (R01795, EC 1.14.16.1). Catalysed by phenylalanine-4-hydroxylase: phhA (GCM10017557_00900).
* Quinate <=> 3-Dehydroquinate. Quinate + NAD+ <=> 3-Dehydroquinate + NADH + H+ (R01872, EC 1.1.1.24). Catalysed by quinate/shikimate dehydrogenase (NAD+): aroE.

Compounds on the reference map, across all species
Phosphoenolpyruvate; L-Tryptophan; L-Phenylalanine; L-Tyrosine; Anthranilate; 5-Phospho-alpha-D-ribose 1-diphosphate; Phenylpyruvate; 3,4-Dihydroxybenzoate; Chorismate; Prephenate; D-Erythrose 4-phosphate; Quinate; D-Fructose 1,6-bisphosphate; L-Aspartate 4-semialdehyde; Indole; Shikimate; 3-Hydroxybenzoate; L-Arogenate; 3-Dehydroquinate; D-Fructose 1-phosphate; 3-(4-Hydroxyphenyl)pyruvate; 5-O-(1-Carboxyvinyl)-3-phosphoshikimate; 1-(2-Carboxyphenylamino)-1-deoxy-D-ribulose 5-phosphate; 3-Dehydroshikimate; Shikimate 3-phosphate; Indoleglycerol phosphate; N-(5-Phospho-D-ribosyl)anthranilate; 2-Dehydro-3-deoxy-D-arabino-heptonate 7-phosphate; 6-Deoxy-5-ketofructose 1-phosphate; 2-Amino-3,7-dideoxy-D-threo-hept-6-ulosonic acid; L-Homophenylalanine; 2-Oxo-4-phenylbutyric acid; 2-Benzylmalic acid; 3-Benzylmalic acid; (4R,5R)-4,5-Dihydroxycyclohexa-1(6),2-diene-1-carboxylate

Name of this pathway: Phenylalanine, tyrosine and tryptophan biosynthesis - Streptomyces aurantiacus
KEGG pathway sgm00400
Class: Metabolism > Amino acid metabolism

Related pathways
* Glycolysis / Gluconeogenesis; Pentose phosphate pathway; Ubiquinone and other terpenoid-quinone biosynthesis; Tyrosine metabolism; Phenylalanine metabolism; Benzoate degradation; Tryptophan metabolism; Carbon fixation by Calvin cycle; Folate biosynthesis; Biosynthesis of siderophore group nonribosomal peptides; Biosynthesis of enediyne antibiotics
